(R)-pantothenate biosynthesis in Rossellomorea marisflavi

Class: Cofactor biosynthesis. Proteins placed by automatic annotation (unreviewed entries).

Sub-pathway: (R)-pantoate from 3-methyl-2-oxobutanoate
Step 1 of 2: 3-methyl-2-oxobutanoate hydroxymethyltransferase (EC 2.1.2.11). Genes: panB (AF331_03385, A0A0M0GQ75)
  (6R)-5,10-methylene-5,6,7,8-tetrahydrofolate + 3-methyl-2-oxobutanoate + H2O = 2-dehydropantoate + (6S)-5,6,7,8-tetrahydrofolate [RHEA:11824]
Step 2 of 2: 2-dehydropantoate 2-reductase (EC 1.1.1.169). Genes: AF331_02470 (A0A0M0GPQ8), AF331_07030 (A0A0M0GRV6)
  (R)-pantoate + NADP(+) = 2-dehydropantoate + NADPH + H(+) [RHEA:16233]

Sub-pathway: beta-alanine from L-aspartate
Step 1 of 1: aspartate 1-decarboxylase (EC 4.1.1.11). Genes: panD (AF331_03395, A0A0M0GP83)
  L-aspartate + H(+) = beta-alanine + CO2 [RHEA:19497]

Sub-pathway: (R)-pantothenate from (R)-pantoate and beta-alanine
Step 1 of 1: pantoate--beta-alanine ligase (AMP-forming) (EC 6.3.2.1). Genes: panC (AF331_03390, A0A0M0GPZ4)
  (R)-pantoate + beta-alanine + ATP = (R)-pantothenate + AMP + diphosphate + H(+) [RHEA:10912]
